Organism: Ovis aries

Ligands in cell-cell communication lists:
CD47: listed by ConnectomeDB2025; inferred from the human pair; PMID 10572074, 15294972
ENSOARG00020026232: listed by ConnectomeDB2025; inferred from the human pair; PMID 14531999, 22511785
SFTPA1 (Pulmonary surfactant-associated protein A): listed by ConnectomeDB2025; inferred from the human pair; PMID 14531999

Receptor: ENSOARG00020007460